Pathway: RNA degradation - Clostridium drakei
KEGG pathway cdrk03018
Organism: Clostridium drakei (Prokaryotes > Bacteria > Clostridia > Clostridium)
Projected from a reference pathway through KEGG orthologs, so not all of it need apply to this organism.
Class: Genetic Information Processing > Folding, sorting and degradation

The correct processing, quality control and turnover of cellular RNA molecules are critical to many aspects in the expression of genetic information. In eukaryotes, two major pathways of mRNA decay exist and both pathways are initiated by poly(A) shortening of the mRNA. In the 5' to 3' pathway, this is followed by decapping which then permits the 5' to 3' exonucleolytic degradation of transcripts. In the 3' to 5' pathway, the exosome, a large multisubunit complex, plays a key role. The exosome exists in archaeal cells, too. In bacteria, endoribonuclease E, a key enzyme involved in RNA decay and processing, organizes a protein complex called degradosome. RNase E or R interacts with the phosphate-dependent exoribonuclease polynucleotide phosphorylase, DEAD-box helicases, and additional factors in the RNA-degrading complex.

## Genes
B9W14_00420: phosphopyruvate hydratase [K01689; EC 4.2.1.11]
B9W14_00435: ribonuclease R [K12573; EC 3.1.13.1]
B9W14_02000: molecular chaperone DnaK [K04043]
B9W14_05160: ribonuclease J [K12574; EC 3.1.-.-]
B9W14_05685: polyribonucleotide nucleotidyltransferase [K00962; EC 2.7.7.8]
B9W14_05730: ribonuclease Y [K18682; EC 3.1.-.-]
B9W14_11705: RNA helicase [K05592; EC 5.6.2.7]
B9W14_11710: helicase [K05592; EC 5.6.2.7]
B9W14_11775: DNA helicase RecQ [K03654; EC 5.6.2.4]
B9W14_11985: RNA-binding protein Hfq [K03666]
B9W14_16535: ATP-dependent RNA helicase [K05592; EC 5.6.2.7]
B9W14_16675: 6-phosphofructokinase [K00850; EC 2.7.1.11]
B9W14_21520: DEAD/DEAH box helicase [K05592; EC 5.6.2.7]
B9W14_22035: molecular chaperone GroEL [K04077; EC 5.6.1.7]
B9W14_23000: 6-phosphofructokinase [K00850; EC 2.7.1.11]
B9W14_24985: tRNA nucleotidyltransferase [K00970; EC 2.7.7.19]
B9W14_25420: transcription termination factor Rho [K03628]
